Hexose metabolism in Halanaerobium praevalens DSM 2228

Class: Carbohydrate metabolism. Proteins placed by automatic annotation (unreviewed entries).

Member: aldose 1-epimerase (EC 5.1.3.3). Genes: Hprae_0631 (E3DQ34)
  alpha-D-glucose = beta-D-glucose [RHEA:10264]
